Fatty acid biosynthesis in Chelatococcus composti

Class: Lipid metabolism. Proteins placed by automatic annotation (unreviewed entries).

Member: enoyl-[acyl-carrier-protein] reductase (NADH) (EC 1.3.1.9). Genes: HNQ73_000984 (A0A841KBI9), HNQ73_002079 (A0A841KGS5)
  a 2,3-saturated acyl-[ACP] + NAD(+) = a (2E)-enoyl-[ACP] + NADH + H(+) [RHEA:10240]
Member: beta-ketoacyl-[acyl-carrier-protein] synthase III (EC 2.3.1.180). Genes: fabH (HNQ73_003263, A0A841KAY6)
  malonyl-[ACP] + acetyl-CoA + H(+) = 3-oxobutanoyl-[ACP] + CO2 + CoA [RHEA:12080]
Member: 3-hydroxyacyl-[acyl-carrier-protein] dehydratase (EC 4.2.1.59); trans-2-decenoyl-[acyl-carrier-protein] isomerase (EC 5.3.3.14). Genes: fabA (HNQ73_000982, A0A841K912)
  a (3R)-hydroxyacyl-[ACP] = a (2E)-enoyl-[ACP] + H2O [RHEA:13097]
  (3R)-hydroxydecanoyl-[ACP] = (2E)-decenoyl-[ACP] + H2O [RHEA:41860]
  (2E)-decenoyl-[ACP] = (3Z)-decenoyl-[ACP] [RHEA:23568]
Member: 3-oxoacyl-[acyl-carrier-protein] reductase (EC 1.1.1.100). Genes: HNQ73_001813 (A0A841KFI9)
  a (3R)-hydroxyacyl-[ACP] + NADP(+) = a 3-oxoacyl-[ACP] + NADPH + H(+) [RHEA:17397]
Member: beta-ketoacyl-[acyl-carrier-protein] synthase I (EC 2.3.1.41); beta-ketoacyl-[acyl-carrier-protein] synthase II (EC 2.3.1.179). Genes: HNQ73_001811 (A0A841K6U7)
  a fatty acyl-[ACP] + malonyl-[ACP] + H(+) = a 3-oxoacyl-[ACP] + holo-[ACP] + CO2 [RHEA:22836]
  (9Z)-hexadecenoyl-[ACP] + malonyl-[ACP] + H(+) = 3-oxo-(11Z)-octadecenoyl-[ACP] + holo-[ACP] + CO2 [RHEA:55040]
Other members. Genes: acpP (HNQ73_001812, A0A841K9R9), HNQ73_003055 (A0A841KJ43)
